Organism: Pseudonocardia sulfidoxydans NBRC 16205. Proteins placed by automatic annotation (unreviewed entries).

Sub-pathway: (S)-tetrahydrodipicolinate from L-aspartate
Step 1 of 4: aspartate kinase (EC 2.7.2.4). Genes: PSU4_25620 (A0A511DKN3), ask (PSU4_36620, A0A511DNS9)
  L-aspartate + ATP = 4-phospho-L-aspartate + ADP [RHEA:23776]
Step 2 of 4: aspartate-semialdehyde dehydrogenase (EC 1.2.1.11). Genes: asd (PSU4_25630, A0A511DFP6)
  L-aspartate 4-semialdehyde + phosphate + NADP(+) = 4-phospho-L-aspartate + NADPH + H(+) [RHEA:24284]
Step 3 of 4: 4-hydroxy-tetrahydrodipicolinate synthase (EC 4.3.3.7). Genes: dapA (PSU4_15940, A0A511DCW7), dapA (PSU4_29340, A0A511DGR4)
  L-aspartate 4-semialdehyde + pyruvate = (2S,4S)-4-hydroxy-2,3,4,5-tetrahydrodipicolinate + H2O + H(+) [RHEA:34171]
Step 4 of 4: 4-hydroxy-tetrahydrodipicolinate reductase (EC 1.17.1.8). Genes: dapB (PSU4_54340, A0A511DNT4)
  (S)-2,3,4,5-tetrahydrodipicolinate + NADP(+) + H2O = (2S,4S)-4-hydroxy-2,3,4,5-tetrahydrodipicolinate + NADPH + H(+) [RHEA:35331]
  (S)-2,3,4,5-tetrahydrodipicolinate + NAD(+) + H2O = (2S,4S)-4-hydroxy-2,3,4,5-tetrahydrodipicolinate + NADH + H(+) [RHEA:35323]

Sub-pathway: LL-2,6-diaminopimelate from (S)-tetrahydrodipicolinate (succinylase route)
Step 1 of 3: 2,3,4,5-tetrahydropyridine-2,6-dicarboxylate N-succinyltransferase (EC 2.3.1.117). Genes: dapD (PSU4_31130, A0A511DH90)
  (S)-2,3,4,5-tetrahydrodipicolinate + succinyl-CoA + H2O = (S)-2-succinylamino-6-oxoheptanedioate + CoA [RHEA:17325]

Sub-pathway: DL-2,6-diaminopimelate from LL-2,6-diaminopimelate
Step 1 of 1: diaminopimelate epimerase (EC 5.1.1.7). Genes: dapF (PSU4_51790, A0A511DN26)
  (2S,6S)-2,6-diaminopimelate = meso-2,6-diaminopimelate [RHEA:15393]

Sub-pathway: L-lysine from DL-2,6-diaminopimelate
Step 1 of 1: diaminopimelate decarboxylase (EC 4.1.1.20). Genes: lysA (PSU4_33230, A0A511DHV1)
  meso-2,6-diaminopimelate + H(+) = L-lysine + CO2 [RHEA:15101]

Pathway: L-lysine biosynthesis via DAP pathway (amino-acid biosynthesis) in Pseudonocardia sulfidoxydans NBRC 16205.
